Organism: Rhizobium deserti. Proteins placed by automatic annotation (unreviewed entries).

Sub-pathway: glycolate from 2-phosphoglycolate
Step 1 of 1: phosphoglycolate phosphatase (EC 3.1.3.18). Genes: gph (E2F50_07125, A0A4R5UIP4)
  2-phosphoglycolate + H2O = glycolate + phosphate [RHEA:14369]

Pathway: glycolate biosynthesis (organic acid metabolism) in Rhizobium deserti.
